# Arabinogalactan biosynthesis - Mycobacterium - Herbaspirillum hiltneri
KEGG pathway hht00572
Organism: Herbaspirillum hiltneri (Prokaryotes > Bacteria > Betaproteobacteria > Herbaspirillum)
Genes are placed on KEGG's reference pathway by orthology. The organism may not use every step.
Class: Metabolism > Glycan biosynthesis and metabolism

[Reactions]
  GlcNAc-pyrophosphoryldecaprenol + dTDP-L-rhamnose => Rhamnosyl-N-acetyl-glucosaminyl-decaprenyl diphosphate. dTDP-L-rhamnose + GlcNAc-pyrophosphoryldecaprenol <=> dTDP + Rhamnosyl-N-acetyl-glucosaminyl-decaprenyl diphosphate (R12077, EC 2.4.1.289). Catalysed by N-acetylglucosaminyl-diphospho-decaprenol L-rhamnosyltransferase: F506_01220.
